Organism: Flavobacterium sinopsychrotolerans. Proteins placed by automatic annotation (unreviewed entries).

Sub-pathway: D-glyceraldehyde 3-phosphate and beta-D-fructose 6-phosphate from D-ribose 5-phosphate and D-xylulose 5-phosphate (non-oxidative stage)
Step 2 of 3: transaldolase (EC 2.2.1.2). Genes: tal (SAMN04487942_1522, A0A1H8L500)
  D-sedoheptulose 7-phosphate + D-glyceraldehyde 3-phosphate = D-erythrose 4-phosphate + beta-D-fructose 6-phosphate [RHEA:17053]

Pathway: pentose phosphate pathway (carbohydrate degradation) in Flavobacterium sinopsychrotolerans.
